MapMan bin: RNA processing > organelle machinery > RNA modification > C-to-U RNA editing > PPR-type RNA editing factor activities > RNA editing factor (CRR22)
Species: Solanum lycopersicum
Database: MapMan bin assignment (PLAZA 5.0)
Identifier: 16.11.3.3.4.45
Parent bin: RNA processing > organelle machinery > RNA modification > C-to-U RNA editing > PPR-type RNA editing factor activities

Genes assigned to this bin (1):
- LOC101265612 (pentatricopeptide repeat-containing protein At1g11290, chloroplastic)
